Organism: Anopheles coluzzii. Proteins placed by automatic annotation (unreviewed entries).

Member: tRNA carboxymethyluridine synthase (EC 2.3.1.311). Genes: ACON008300 (A0A6E8VUW4)
  uridine(34) in tRNA + acetyl-CoA + S-adenosyl-L-methionine + H2O = 5-(carboxymethyl)uridine(34) in tRNA + 5'-deoxyadenosine + L-methionine + CoA + 2 H(+) [RHEA:61020]
Other members. Genes: ACON005823 (A0A182KQ17), ACON003075 (A0A6E8V3C2), ACON001737 (A0A6E8VAB4), ACON003979 (A0A6E8VIC8), ACON005220 (A0A6E8VM97), ACON005651 (A0A6E8VMQ7), ACON005812 (A0A6E8VPB8), ACON006889 (A0A6E8VQY6), ACON010407 (A0A6E8W0A1)

Pathway: 5-methoxycarbonylmethyl-2-thiouridine-tRNA biosynthesis (trna modification) in Anopheles coluzzii.
